# Predicted complex CDC123-EIF2S2-EIF2S3-ETHE1
Organism: Homo sapiens
Complex Portal accession: CPX-19140

Components:
1. CDC123 (Translation initiation factor eIF2 assembly protein, UniProt O75794)
2. ETHE1 (Persulfide dioxygenase ETHE1, mitochondrial, UniProt O95571)
3. EIF2S2 (Eukaryotic translation initiation factor 2 subunit 2, UniProt P20042)
4. EIF2S3 (Eukaryotic translation initiation factor 2 subunit 3, UniProt P41091)

hu.MAP: huMAP3_00857.1
Evidence: machine learning method evidence used in automatic assertion (ECO:0008004)